Predicted complex DNAJA3-KLK15-MFSD11-PIGX and others
Organism: Homo sapiens
Complex Portal accession: CPX-18955

Components:
1. MFSD11 (UNC93-like protein MFSD11, UniProt O43934)
2. PPM1F (Protein phosphatase 1F, UniProt P49593)
3. PIGX (GPI alpha-1,4-mannosyltransferase I, stabilizing subunit, UniProt Q8TBF5)
4. DNAJA3 (DnaJ homolog subfamily A member 3, mitochondrial, UniProt Q96EY1)
5. KLK15 (Kallikrein-15, UniProt Q9H2R5)

hu.MAP: huMAP3_07708.1
Evidence: machine learning method evidence used in automatic assertion (ECO:0008004)